Myo-inositol biosynthesis in Venustampulla echinocandica

Class: Polyol metabolism. Proteins placed by automatic annotation (unreviewed entries).

Sub-pathway: myo-inositol from D-glucose 6-phosphate
Step 1 of 2: inositol-3-phosphate synthase (EC 5.5.1.4). Genes: BP5553_03478 (A0A370TUH6)
  D-glucose 6-phosphate = 1D-myo-inositol 3-phosphate [RHEA:10716]
Step 2 of 2: inositol-phosphate phosphatase (EC 3.1.3.25). Genes: BP5553_09545 (A0A370TBC9), BP5553_09689 (A0A370TBQ7)
  a myo-inositol phosphate + H2O = myo-inositol + phosphate [RHEA:24056]
